Pathway: Monobactam biosynthesis - Sinorhizobium terangae
KEGG pathway steg00261
Organism: Sinorhizobium terangae (Prokaryotes > Bacteria > Alphaproteobacteria > Sinorhizobium)
Derived from the reference map by orthology, which does not show that the pathway is active here.
Class: Metabolism > Biosynthesis of other secondary metabolites

[Reactions]
* L-Aspartate => 4-Phospho-L-aspartate. ATP + L-Aspartate <=> ADP + 4-Phospho-L-aspartate (R00480, EC 2.7.2.4). Catalysed by aspartate kinase: QA637_13260.
* Sulfate => Adenylyl sulfate. ATP + Sulfate <=> Diphosphate + Adenylyl sulfate (R00529, EC 2.7.7.4). Catalysed by bifunctional enzyme CysN/CysC: cysN (QA637_20640), cysN (QA637_30495); sulfate adenylyltransferase subunit 1: cysN (QA637_02850); sulfate adenylyltransferase subunit 2: cysD (QA637_02855), cysD (QA637_20635), cysD (QA637_30500).
* Pyruvate + L-Aspartate 4-semialdehyde => (2S,4S)-4-Hydroxy-2,3,4,5-tetrahydrodipicolinate. L-Aspartate 4-semialdehyde + Pyruvate <=> (2S,4S)-4-Hydroxy-2,3,4,5-tetrahydrodipicolinate + H2O (R10147, EC 4.3.3.7). Catalysed by 4-hydroxy-tetrahydrodipicolinate synthase: dapA (QA637_03495), QA637_24935.
* (2S,4S)-4-Hydroxy-2,3,4,5-tetrahydrodipicolinate => 2,3,4,5-Tetrahydrodipicolinate. 2,3,4,5-Tetrahydrodipicolinate + NAD+ + H2O <=> (2S,4S)-4-Hydroxy-2,3,4,5-tetrahydrodipicolinate + NADH + H+ (R04198, EC 1.17.1.8). Catalysed by 4-hydroxy-tetrahydrodipicolinate reductase: dapB (QA637_17525).
* (2S,4S)-4-Hydroxy-2,3,4,5-tetrahydrodipicolinate => 2,3,4,5-Tetrahydrodipicolinate. 2,3,4,5-Tetrahydrodipicolinate + NADP+ + H2O <=> (2S,4S)-4-Hydroxy-2,3,4,5-tetrahydrodipicolinate + NADPH + H+ (R04199, EC 1.17.1.8). Catalysed by 4-hydroxy-tetrahydrodipicolinate reductase: dapB.

[Other genes on the map]
* QA637_16565: aspartate-semialdehyde dehydrogenase [K00133; EC 1.2.1.11]
